Organism: Pontimicrobium aquaticum. Proteins placed by automatic annotation (unreviewed entries).

Sub-pathway: XMP from IMP
Step 1 of 1: IMP dehydrogenase (EC 1.1.1.205). Genes: guaB (E5167_14640, A0A4U0EL47)
  IMP + NAD(+) + H2O = XMP + NADH + H(+) [RHEA:11708]

Pathway: XMP biosynthesis via de novo pathway (purine metabolism) in Pontimicrobium aquaticum.
